Tricarboxylic acid cycle in Pseudomonas kribbensis

Class: Carbohydrate metabolism. Proteins placed by automatic annotation (unreviewed entries).

Sub-pathway: succinate from succinyl-CoA (ligase route)
Step 1 of 1: succinate--CoA ligase (ADP-forming) (EC 6.2.1.5); succinate--CoA ligase (GDP-forming) (EC 6.2.1.4). Genes: sucC (DLD99_08870, A0A345RMR4), sucD (DLD99_08875, A0A345RMR5)
  succinate + ATP + CoA = succinyl-CoA + ADP + phosphate [RHEA:17661]
  GTP + succinate + CoA = succinyl-CoA + GDP + phosphate [RHEA:22120]

Sub-pathway: fumarate from succinate (eukaryal route)
Step 1 of 1: succinate dehydrogenase (EC 1.3.5.1). Genes: DLD99_08845 (A0A345RMR0)
  a quinone + succinate = fumarate + a quinol [RHEA:40523]

Sub-pathway: (S)-malate from fumarate
Step 1 of 1: fumarate hydratase (EC 4.2.1.2). Genes: aspA (DLD99_04645, A0A345RKG5), fumC (DLD99_20515, A0A345RTZ5)
  (S)-malate = fumarate + H2O [RHEA:12460]

Sub-pathway: oxaloacetate from (S)-malate (quinone route)
Step 1 of 1: malate dehydrogenase (quinone) (EC 1.1.5.4). Genes: mqo (DLD99_11130, A0A345RNY5), mqo (DLD99_23985, A0A345RVU5)
  (S)-malate + a quinone = a quinol + oxaloacetate [RHEA:46012]

Sub-pathway: isocitrate from oxaloacetate
Step 1 of 2: citrate synthase (unknown stereospecificity) (EC 2.3.3.16); citrate (Si)-synthase (EC 2.3.3.1). Genes: gltA (DLD99_08830, A0A345RMQ7)
  oxaloacetate + acetyl-CoA + H2O = citrate + CoA + H(+) [RHEA:16845]
Step 1 of 2: citrate synthase (unknown stereospecificity) (EC 2.3.3.16); citrate (Si)-synthase (EC 2.3.3.1); 2-methylcitrate synthase (EC 2.3.3.5). Genes: DLD99_09665 (A0A345RN62)
  oxaloacetate + acetyl-CoA + H2O = citrate + CoA + H(+) [RHEA:16845]
  propanoyl-CoA + oxaloacetate + H2O = (2S,3S)-2-methylcitrate + CoA + H(+) [RHEA:23780]
Step 2 of 2: aconitate hydratase (EC 4.2.1.3). Genes: acnA (DLD99_19440, A0A345RTE4)
  citrate = D-threo-isocitrate [RHEA:10336]
Step 2 of 2: aconitate hydratase (EC 4.2.1.3); 2-methylisocitrate dehydratase (EC 4.2.1.99). Genes: acnB (DLD99_17130, A0A345RS55)
  citrate = D-threo-isocitrate [RHEA:10336]
  (2S,3R)-3-hydroxybutane-1,2,3-tricarboxylate = 2-methyl-cis-aconitate + H2O [RHEA:17941]

Not placed at a step:
Other members. Genes: sdhD (DLD99_08840, A0A345RMQ9)
